# RNA degradation - Campylobacter hepaticus
KEGG pathway chw03018
Organism: Campylobacter hepaticus (Prokaryotes > Bacteria > Campylobacterota > Campylobacter)
Projected from a reference pathway through KEGG orthologs, so not all of it need apply to this organism.
Only part of this genome's gene assignments is listed here.
Class: Genetic Information Processing > Folding, sorting and degradation

Genes
- rho (A2J15_001175): transcription termination factor Rho [K03628]
- dnaK (A2J15_002940): molecular chaperone DnaK [K04043]
- groL (A2J15_000885): chaperonin GroEL [K04077; EC 5.6.1.7]
- A2J15_006055: ribonuclease J [K12574; EC 3.1.-.-]
- rny (A2J15_000945): ribonucrease Y [K18682; EC 3.1.-.-]
